One subsystem of EMBL GEMs Cylindrospermum stagnale PCC 7417, a genome-scale metabolic model of Cylindrospermum stagnale PCC 7417: 8 reactions and 9 genes.
The model file names no subsystems; reactions are grouped by the subsystem or pathway that their identifiers have in BiGG, VMH, KEGG or MetaCyc, so a group may be only a fragment of its pathway.

- Acetate + ATP <=> Acetyl phosphate + ADP in the cytosol. Acetate kinase (EC 2.7.2.15), encoded by WP_015208756.1 or WP_041233099.1.
- Acetyl-CoA + Phosphate <=> Acetyl phosphate + CoA in the cytosol. Phosphotransacetylase (EC 2.3.1.8), encoded by WP_015207642.1.
- Acetate + ATP + CoA => Acetyl-CoA + AMP + Diphosphate in the cytosol. Acetyl-CoA synthetase (EC 6.2.1.1), encoded by WP_015209202.1.
- Acetol + H+ + NADPH => (S)-Propane-1,2-diol + NADP+ in the cytosol. Aldose reductase (acetol), no gene assigned.
- Reduced glutathione + D-Lactaldehyde + NAD+ <=> H+ + (R)-S-Lactoylglutathione + NADH in the cytosol. D-Lactaldehyde NAD+ oxidoreductase (glutathione-formylating), encoded by WP_015207905.1 or WP_015208774.1.
- D-Lactate + NAD+ <=> H+ + NADH + Pyruvate in the cytosol. D-lactate dehydrogenase (EC 1.1.1.28), encoded by WP_015205697.1.
- Acetaldehyde + H+ + NADH => Ethanol + NAD+ in the cytosol. Alcohol dehydrogenase  reverse rxn  acetaldehyde   ethanol (EC 1.1.1.71), encoded by WP_041233127.1.
- Ethanol + NAD+ <=> Acetaldehyde + H+ + NADH in the cytosol. Alcohol dehydrogenase (ethanol) (EC 1.1.1.71), encoded by WP_015206664.1 or WP_015208774.1 or WP_041233127.1.

Genes: WP_015208756.1, WP_041233099.1, WP_015209202.1, WP_041233127.1, WP_015206664.1, WP_015208774.1, WP_015207905.1, WP_015205697.1, WP_015207642.1

Subsystem: Pyruvate metabolism